Organism: Elaeis guineensis
Source: OilpalmCyc enzyme list, placed on PMN pathways by enzyme name (computationally predicted pathway/genome database)

Reaction steps:
1. H+ + 2 pyruvate => (S)-2-acetolactate + CO2 (EC 2.2.1.6)
   enzyme: acetolactate synthase, encoded by p5.00_sc09449_p0001, p5.00_sc34092_p0001, p5.00_sc00154_p0004, p5.00_sc00073_p0066, p5.00_sc00259_p0001, p5.00_sc00423_p0017
2. (S)-2-acetolactate + NADPH + H+ => (2R)-2,3-dihydroxy-3-methylbutanoate + NADP+ (EC 1.1.1.86)
   enzyme: (2R)-2,3-dihydroxy-3-methylbutanoate:NADP+ oxidoreductase (isomerizing), encoded by p5.00_sc00050_p0032, p5.00_sc00126_p0010, p5.00_sc00018_p0111, p5.00_sc00001_p0282
3. (2R)-2,3-dihydroxy-3-methylbutanoate => 3-methyl-2-oxobutanoate + H2O (EC 4.2.1.9)
   enzyme: 2,3-dihydroxy-isovalerate dehydratase, encoded by p5.00_sc00017_p0167
4. L-glutamate + 3-methyl-2-oxobutanoate <=> L-valine + 2-oxoglutarate (EC 2.6.1.42)
   no enzyme is linked to this step in the database
5. L-threonine => (Z)-2-aminobutenoate + H2O
   enzyme: threonine deaminase, encoded by p5.00_sc00027_p0071
6. (Z)-2-aminobutenoate => 2-iminobutanoate (spontaneous)
7. 2-iminobutanoate + H2O => 2-oxobutanoate + ammonium (EC 3.5.99.10; spontaneous)
   follows step 5
8. H+ + pyruvate + 2-oxobutanoate => (S)-2-aceto-2-hydroxybutanoate + CO2 (EC 2.2.1.6)
   no enzyme is linked to this step in the database
   follows step 5
9. H+ + (S)-2-aceto-2-hydroxybutanoate + NADPH => (R)-2,3-dihydroxy-3-methylpentanoate + NADP+ (EC 1.1.1.86)
   no enzyme is linked to this step in the database
10. (R)-2,3-dihydroxy-3-methylpentanoate => (3S)-3-methyl-2-oxopentanoate + H2O (EC 4.2.1.9)
   no enzyme is linked to this step in the database
11. L-glutamate + (3S)-3-methyl-2-oxopentanoate => L-isoleucine + 2-oxoglutarate (EC 2.6.1.42)
   no enzyme is linked to this step in the database

Genes (12): p5.00_sc09449_p0001, p5.00_sc34092_p0001, p5.00_sc00154_p0004, p5.00_sc00073_p0066, p5.00_sc00259_p0001, p5.00_sc00423_p0017, p5.00_sc00050_p0032, p5.00_sc00126_p0010, p5.00_sc00018_p0111, p5.00_sc00001_p0282, p5.00_sc00017_p0167, p5.00_sc00027_p0071

Pathway name: superpathway of isoleucine and valine biosynthesis

Identifier: ILE-VAL-PWY
Pathway class: Amino acid families
Sub-pathways: L-isoleucine biosynthesis I (from threonine); L-valine biosynthesis
Evidence in the reference record: computational
